MapMan bin: External stimuli response > temperature > cold response > cold sensor (COLD1)
Species: Petunia axillaris
Database: MapMan bin assignment (PLAZA 5.0)
Identifier: 26.4.3.1
Parent bin: External stimuli response > temperature > cold response

Genes assigned to this bin (1):
- Peaxi162Scf00802g00029
